Pathway: Glycosphingolipid biosynthesis - ganglio series - Mugil cephalus (flathead mullet)
KEGG pathway mcep00604
Organism: Mugil cephalus (flathead mullet) (Eukaryotes > Animals > Fishes > other Teleostei)
Genes are placed on KEGG's reference pathway by orthology. The organism may not use every step.
Class: Metabolism > Glycan biosynthesis and metabolism

## Glycosphingolipid biosynthesis, ganglio series, LacCer => GT3 (module M00069, partly present)
1. Lactosylceramide => GM3. Reaction R05937. No gene is listed for this step.
2. GM3 => GD3. CMP-N-acetylneuraminate + GM3 <=> CMP + GD3 (R05940, EC 2.4.3.8). Catalysed by alpha-N-acetylneuraminate alpha-2,8-sialyltransferase (sialyltransferase 8A): st8sia1 (125000032).
3. GD3 => GT3. CMP-N-acetylneuraminate + GD3 <=> CMP + GT3 (R05947, EC 2.4.3.8). Catalysed by alpha-N-acetyl-neuraminate alpha-2,8-sialyltransferase (sialyltransferase 8E): st8sia5 (124996320); alpha-N-acetylneuraminate alpha-2,8-sialyltransferase (sialyltransferase 8A): st8sia1.

## Further reactions
  Lactosylceramide => GA2. UDP-N-acetyl-D-galactosamine + Lactosylceramide <=> UDP + GA2 (R05938, EC 2.4.1.92). Catalysed by (N-Acetylneuraminyl)-galactosylglucosylceramide N-acetylgalactosaminyltransferase: b4galnt1a (124996938), b4galnt1b (125007198).
  GA2 => Asialo-GM1. UDP-D-galactose + GA2 <=> UDP + Asialo-GM1 (R05956, EC 2.4.1.62). Catalysed by ganglioside galactosyltransferase: b3galt4 (125006590).
  Asialo-GM1 => GM1b. CMP-N-acetylneuraminate + Asialo-GM1 <=> CMP + GM1b (R05957, EC 2.4.3.2). Catalysed by beta-galactoside alpha-2,3-sialyltransferase (sialyltransferase 4A): 125020581; beta-galactoside alpha-2,3-sialyltransferase (sialyltransferase 4B): st3gal2 (125014871).
  GM1b => GD1c. CMP-N-acetylneuraminate + GM1b <=> CMP + GD1c (R05958). Catalysed by alpha-N-acetyl-neuraminate alpha-2,8-sialyltransferase (sialyltransferase 8E): st8sia5.
  GM1b => GD1a. CMP-N-acetylneuraminate + GM1b <=> CMP + GD1a (R05959, EC 2.4.3.7). Catalysed by N-acetylgalactosaminide alpha-2,6-sialyltransferase (sialyltransferase 7C): st6galnac3 (125011304); N-acetylgalactosaminide alpha-2,6-sialyltransferase (sialyltransferase 7D): st6galnac4 (124996484); N-acetylgalactosaminide alpha-2,6-sialyltransferase (sialyltransferase 7E): st6galnac5b (125009442), st6galnac5a (125010791); N-acetylgalactosaminide alpha-2,6-sialyltransferase (sialyltransferase 7F): st6galnac6 (124996483).
  GM3 => GM2. UDP-N-acetyl-D-galactosamine + GM3 <=> UDP + GM2 (R05939, EC 2.4.1.92). Catalysed by (N-Acetylneuraminyl)-galactosylglucosylceramide N-acetylgalactosaminyltransferase: b4galnt1a, b4galnt1b.
  GM2 => GM1. UDP-D-galactose + GM2 <=> UDP + GM1 (R05941, EC 2.4.1.62). Catalysed by ganglioside galactosyltransferase: b3galt4.
  GM1 => GD1a. CMP-N-acetylneuraminate + GM1 <=> CMP + GD1a (R05942, EC 2.4.3.2). Catalysed by beta-galactoside alpha-2,3-sialyltransferase (sialyltransferase 4A): 125020581; beta-galactoside alpha-2,3-sialyltransferase (sialyltransferase 4B): st3gal2.
  GD1a => GT1a. CMP-N-acetylneuraminate + GD1a <=> CMP + GT1a (R05943, EC 2.4.3.-). Catalysed by alpha-N-acetyl-neuraminate alpha-2,8-sialyltransferase (sialyltransferase 8E): st8sia5.
  GD1a => GT1aalpha. CMP-N-acetylneuraminate + GD1a <=> CMP + GT1aalpha (R05945). Catalysed by N-acetylgalactosaminide alpha-2,6-sialyltransferase (sialyltransferase 7F): st6galnac6.
  GM1 => GM2. GM1 + H2O <=> GM2 + D-Galactose (R06010, EC 3.2.1.23). Catalysed by beta-galactosidase: glb1 (125004802).
  GM2 => GM3. GM2 + H2O <=> GM3 + N-Acetyl-D-galactosamine (R06004, EC 3.2.1.52). Catalysed by hexosaminidase: hexb (124997030), hexa (125015411).
  GD3 => GD2. UDP-N-acetyl-D-galactosamine + GD3 <=> UDP + GD2 (R05946, EC 2.4.1.92). Catalysed by (N-Acetylneuraminyl)-galactosylglucosylceramide N-acetylgalactosaminyltransferase: b4galnt1a, b4galnt1b.
  GD2 => GD1b. UDP-D-galactose + GD2 <=> UDP + GD1b (R05948, EC 2.4.1.62). Catalysed by ganglioside galactosyltransferase: b3galt4.
  GD1b => GT1b. CMP-N-acetylneuraminate + GD1b <=> CMP + GT1b (R05949, EC 2.4.3.2). Catalysed by beta-galactoside alpha-2,3-sialyltransferase (sialyltransferase 4A): 125020581; beta-galactoside alpha-2,3-sialyltransferase (sialyltransferase 4B): st3gal2.
  GT1b => GQ1b. CMP-N-acetylneuraminate + GT1b <=> CMP + GQ1b (R05950, EC 2.4.99.-). Catalysed by alpha-N-acetyl-neuraminate alpha-2,8-sialyltransferase (sialyltransferase 8E): st8sia5.
  GT1b => GQ1balpha. CMP-N-acetylneuraminate + GT1b <=> CMP + GQ1balpha (R05951). Catalysed by N-acetylgalactosaminide alpha-2,6-sialyltransferase (sialyltransferase 7F): st6galnac6.
  GT3 => GT2. UDP-N-acetyl-D-galactosamine + GT3 <=> UDP + GT2 (R05952, EC 2.4.1.92). Catalysed by (N-Acetylneuraminyl)-galactosylglucosylceramide N-acetylgalactosaminyltransferase: b4galnt1a, b4galnt1b.
  GT2 => GT1c. UDP-D-galactose + GT2 <=> UDP + GT1c (R05953, EC 2.4.1.62). Catalysed by ganglioside galactosyltransferase: b3galt4.

## Other genes on the map
  slc33a1 (125014101): acetyl-coenzyme A transporter 1 [K03372; EC 2.3.1.-]
